# Protein biosynthesis > ribosome biogenesis > large ribosomal subunit (LSU) > LSU proteome > component RPL21

Organism: Triticum dicoccoides
Source: MapMan bin assignment (PLAZA 5.0)

Genes assigned to this bin (4):
TRIDC4BG057980, LOC119268300, LOC119320390, TRIDC5AG073210

Identifier: 17.1.2.1.21
Parent bin: Protein biosynthesis > ribosome biogenesis > large ribosomal subunit (LSU) > LSU proteome
